# Photosynthesis > photophosphorylation > photosystem II > photosynthetic acclimation > regulatory acetylation

Organism: Petunia axillaris
Source: MapMan bin assignment (PLAZA 5.0)

Photosynthesis > photophosphorylation > photosystem II > photosynthetic acclimation > regulatory acetylation > lysine acetyltransferase (NSI) (1):
Peaxi162Scf00374g00029

Identifier: 1.1.1.5.2
Parent bin: Photosynthesis > photophosphorylation > photosystem II > photosynthetic acclimation
Child terms with annotated genes: Photosynthesis > photophosphorylation > photosystem II > photosynthetic acclimation > regulatory acetylation > lysine acetyltransferase (NSI) (1)
